# Cellular respiration > oxidative phosphorylation > NADH dehydrogenase complex > module N (electron input) > component NQO2

Organism: Cenchrus purpureus
Source: MapMan bin assignment (PLAZA 5.0)

Genes assigned to this bin (2):
- GWHGAORA003516
- GWHGAORA038486

Identifier: 2.4.1.1.2
Parent bin: Cellular respiration > oxidative phosphorylation > NADH dehydrogenase complex > module N (electron input)
